# Protein biosynthesis > ribosome biogenesis > small ribosomal subunit (SSU) > SSU processome > pre-40S ribosomal subunit nuclear assembly > assembly factor (NOC4)

Organism: Spirodela polyrhiza
Source: MapMan bin assignment (PLAZA 5.0)

Genes assigned to this bin (1):
- Spipo1G0054600

Identifier: 17.1.3.2.1.13
Parent bin: Protein biosynthesis > ribosome biogenesis > small ribosomal subunit (SSU) > SSU processome > pre-40S ribosomal subunit nuclear assembly
